Target: Lce1g
Organism: Rattus norvegicus (translated from human by orthology)
Evidence: text mining, prediction, high-throughput screens or automatic expansion of pathway diagrams; not curated as such by hand
Identifier: A0A8I5Y1U4

Text-mined or predicted regulation:
1. Transcription factors without a cited paper, each regulates transcription of Lce1g: A0A8I5ZMQ8 [PAZAR, DoRothEA confidence D]; Ep300 [ENCODE-distal]